Geobacter sp. M21
=================

Carbohydrate-active enzymes of this genome, by CAZy family (locus or protein name [GenBank protein]).
Taxonomy ID: 443144
Lineage: cellular organisms; Bacteria; Pseudomonadati; Thermodesulfobacteriota; Desulfuromonadia; Geobacterales; Geobacteraceae; Geobacter; unclassified Geobacter
Glycoside Hydrolases (GH) in 26 proteins; GlycosylTransferases (GT) in 75 proteins; Carbohydrate Esterases (CE) in 1 proteins; Carbohydrate-Binding Modules (CBM) in 4 proteins

GH1 (1): GM21_4111 [ACT20126.1]
GH2 (1): GM21_4107 [ACT20122.1]
GH13 (4): GM21_0116 [ACT16202.1]; GM21_0115 [ACT16201.1]; GM21_0117 [ACT16203.1]; GM21_0695 [ACT16769.1]
GH15 (2): GM21_2739 [ACT18775.1]; GM21_3132 [ACT19160.1]
GH19 (1): GM21_3679 [ACT19700.1]
GH23 (3): GM21_4023 [ACT20039.1]; GM21_2337 [ACT18385.1]; GM21_1624 [ACT17679.1]
GH23+CBM50+CBM50 (1): GM21_0489 [ACT16569.1]
GH57 (2): GM21_0114 [ACT16200.1]; GM21_3464 [ACT19486.1]
GH77 (2): GM21_3246 [ACT19272.1]; GM21_3444 [ACT19467.1]
GH94 (1): GM21_3648 [ACT19669.1]
GH171 (1): GM21_1081 [ACT17142.1]
GHnc (3): GM21_1793 [ACT17847.1]; GM21_0177 [ACT16262.1]; GM21_2355 [ACT18403.1]
GT2 (28): GM21_3948 [ACT19965.1]; GM21_3185 [ACT19212.1]; GM21_3007 [ACT19036.1]; GM21_0939 [ACT17005.1]; GM21_3516 [ACT19537.1]; GM21_1655 [ACT17710.1]; GM21_3213 [ACT19240.1]; GM21_2471 [ACT18514.1]; GM21_0849 [ACT16916.1]; GM21_1643 [ACT17698.1]; GM21_1659 [ACT17714.1]; GM21_1665 [ACT17720.1]; GM21_2453 [ACT18496.1]; GM21_2592 [ACT18632.1]; GM21_3186 [ACT19213.1]; GM21_3501 [ACT19522.1]; GM21_3505 [ACT19526.1]; GM21_3506 [ACT19527.1]; GM21_3822 [ACT19839.1]; GM21_0723 [ACT16797.1]; GM21_1644 [ACT17699.1]; GM21_1645 [ACT17700.1]; GM21_1649 [ACT17704.1]; GM21_1651 [ACT17706.1]; GM21_1711 [ACT17765.1]; GM21_2596 [ACT18636.1]; GM21_3408 [ACT19432.1]; GM21_3814 [ACT19833.1]
GT2+GT2+GT2 (1): GM21_3823 [ACT19840.1]
GT2+GT2+GT2+GT4 (1): GM21_3821 [ACT19838.1]
GT2+GT4 (1): GM21_1650 [ACT17705.1]
GT4 (16): GM21_1759 [ACT17813.1]; GM21_0315 [ACT16396.1]; GM21_2458 [ACT18501.1]; GM21_2460 [ACT18503.1]; GM21_2467 [ACT18510.1]; GM21_2534 [ACT18575.1]; GM21_2593 [ACT18633.1]; GM21_2598 [ACT18637.1]; GM21_3409 [ACT19433.1]; GM21_3410 [ACT19434.1]; GM21_3504 [ACT19525.1]; GM21_3515 [ACT19536.1]; GM21_3816 [ACT19835.1]; GM21_3508 [ACT19529.1]; GM21_3834 [ACT19851.1]; GM21_4112 [ACT20127.1]
GT5 (2): GM21_0580 [ACT16654.1]; GM21_3463 [ACT19485.1]
GT9 (4): GM21_2231 [ACT18280.1]; GM21_3404 [ACT19428.1]; GM21_3406 [ACT19430.1]; GM21_3411 [ACT19435.1]
GT19 (1): GM21_3416 [ACT19440.1]
GT20 (1): GM21_3129 [ACT19157.1]
GT21 (1): GM21_0888 [ACT16955.1]
GT28 (1): GM21_0508 [ACT16588.1]
GT30 (1): GM21_3413 [ACT19437.1]
GT35 (3): GM21_1771 [ACT17825.1]; GM21_3904 [ACT19921.1]; GM21_1992 [ACT18044.1]
GT41 (1): GM21_3825 [ACT19842.1]
GT41+GTnc (1): GM21_3824 [ACT19841.1]
GT51 (3): GM21_0062 [ACT16149.1]; GM21_3571 [ACT19592.1]; GM21_0171 [ACT16256.1]
GT84+GH189 (1): GM21_3706 [ACT19726.1]
GTnc (3): GM21_3517 [ACT19538.1]; GM21_1654 [ACT17709.1]; GM21_3507 [ACT19528.1]
GTnc+GT2 (1): GM21_2470 [ACT18513.1]
CE11 (1): GM21_3360 [ACT19385.1]
CBM48+GH13 (3): GM21_2539 [ACT18580.1]; GM21_0113 [ACT16199.1]; GM21_3439 [ACT19462.1]